A KEGG organism pathway
Organism: Riemerella anatipestifer ATCC 11845 = DSM 15868 (Prokaryotes > Bacteria > Bacteroidota > Riemerella)
Projected from a reference pathway through KEGG orthologs, so not all of it need apply to this organism.

## Interactions and regulation (reference wiring, genes placed by orthology)
* Key: -> activation, -| inhibition, => induced expression, =| repressed expression, --- binding, -+- dissociation, ..> indirect effect, -/- lost interaction, ... state change.
* RA0C_1736 [nagZ] -| RA0C_0697 [blaI]/RA0C_0729 [blaI] (indirect effect)
* beta-Lactam antibiotics -| RA0C_1456 [mrcA]; RA0C_1629 [mrdA]; RA0C_1307 [ftsI]; the complex of RA0C_1276 [acrB]/RA0C_1377 [acrB] + RA0C_1277 [acrA]/RA0C_1376 [acrA] + RA0C_1278 [tolC]/RA0C_1378 [oprM]
* beta-Lactam antibiotics -> RA0C_0696 [blaR1]
* RA0C_0696 [blaR1] -| RA0C_0697 [blaI]/RA0C_0729 [blaI]

## Genes
* RA0C_1736: glycoside hydrolase family 3 domain protein [K01207; EC 3.2.1.52]
* RA0C_0696: peptidase m56 blar1 [K02172]
* RA0C_0697: transcriptional repressor, copy family [K02171]
* RA0C_0729: penicillinase repressor [K02171]
* RA0C_1277: Membrane-fusion protein [K03585]
* RA0C_1376: efflux transporter, rnd family, mfp subunit [K03585]
* RA0C_1276: acriflavin resistance protein [K18138]
* RA0C_1377: transporter, hydrophobe/amphiphile effluxgene (hae1) family [K18138]
* RA0C_1378: rnd efflux system, outer membrane lipoprotein, nodt family [K18139]
* RA0C_1278: outer membrane efflux protein [K12340]
* RA0C_1456: peptidoglycan glycosyltransferase [K05366; EC 2.4.99.28, 3.4.16.4]
* RA0C_1629: peptidoglycan glycosyltransferase [K05515; EC 3.4.16.4]
* RA0C_1307: peptidoglycan glycosyltransferase [K03587; EC 3.4.16.4]

This pathway is beta-Lactam resistance - Riemerella anatipestifer ATCC 11845 = DSM 15868.
KEGG pathway rai01501
Class: Human Diseases > Drug resistance: antimicrobial
